L-valine biosynthesis in Micromonospora siamensis

Class: Amino-acid biosynthesis. Proteins placed by automatic annotation (unreviewed entries).

Sub-pathway: L-valine from pyruvate
Step 1 of 4: acetolactate synthase (EC 2.2.1.6). Genes: GA0074704_1939 (A0A1C5HL54), GA0074704_1940 (A0A1C5HLG9)
  2 pyruvate + H(+) = (2S)-2-acetolactate + CO2 [RHEA:25249]
Step 2 of 4: ketol-acid reductoisomerase (NADP(+)) (EC 1.1.1.86); ketol-acid reductoisomerase [NAD(P)(+)] (EC 1.1.1.383). Genes: ilvC (GA0074704_1941, A0A1C5HL78)
  (2R)-2,3-dihydroxy-3-methylbutanoate + NADP(+) = (2S)-2-acetolactate + NADPH + H(+) [RHEA:22068]
  (2R,3R)-2,3-dihydroxy-3-methylpentanoate + NADP(+) = (S)-2-ethyl-2-hydroxy-3-oxobutanoate + NADPH + H(+) [RHEA:13493]
Step 3 of 4: dihydroxy-acid dehydratase (EC 4.2.1.9). Genes: ilvD (GA0074704_1937, A0A1C5HLE8)
  (2R,3R)-2,3-dihydroxy-3-methylpentanoate = (S)-3-methyl-2-oxopentanoate + H2O [RHEA:27694]
  (2R)-2,3-dihydroxy-3-methylbutanoate = 3-methyl-2-oxobutanoate + H2O [RHEA:24809]
Step 4 of 4: branched-chain-amino-acid transaminase (EC 2.6.1.42). Genes: GA0074704_1946 (A0A1C5HLK9)
  L-leucine + 2-oxoglutarate = 4-methyl-2-oxopentanoate + L-glutamate [RHEA:18321]
  L-valine + 2-oxoglutarate = 3-methyl-2-oxobutanoate + L-glutamate [RHEA:24813]
  L-isoleucine + 2-oxoglutarate = (S)-3-methyl-2-oxopentanoate + L-glutamate [RHEA:24801]
Step 4 of 4: branched-chain-amino-acid transaminase (EC 2.6.1.42). Genes: GA0074704_4223 (A0A1C5J8A5)
  L-isoleucine + 2-oxoglutarate = (S)-3-methyl-2-oxopentanoate + L-glutamate [RHEA:24801]
  L-leucine + 2-oxoglutarate = 4-methyl-2-oxopentanoate + L-glutamate [RHEA:18321]
  L-valine + 2-oxoglutarate = 3-methyl-2-oxobutanoate + L-glutamate [RHEA:24813]
